MapMan bin: Photosynthesis > calvin cycle > ribulose-1,5-bisphosphat carboxylase/oxygenase (RuBisCo) activity > RuBisCo assembly > CPN60 chaperonin heterodimer > subunit alpha
Species: Digitaria exilis
Database: MapMan bin assignment (PLAZA 5.0)
Identifier: 1.2.1.2.1.1
Parent bin: Photosynthesis > calvin cycle > ribulose-1,5-bisphosphat carboxylase/oxygenase (RuBisCo) activity > RuBisCo assembly > CPN60 chaperonin heterodimer

Genes assigned to this bin (4):
- Dexi9B01G0000250
- Dexi3A01G0027330
- Dexi9A01G0000210
- Dexi2B01G0011180
